L-proline biosynthesis in Jannaschia donghaensis

Class: Amino-acid biosynthesis. Proteins placed by automatic annotation (unreviewed entries).

Sub-pathway: L-glutamate 5-semialdehyde from L-glutamate
Step 1 of 2: glutamate 5-kinase (EC 2.7.2.11). Genes: proB (JDO7802_02734, A0A0M6YN87)
  L-glutamate + ATP = L-glutamyl 5-phosphate + ADP [RHEA:14877]
Step 2 of 2: glutamate-5-semialdehyde dehydrogenase (EC 1.2.1.41). Genes: proA (JDO7802_02735, A0A0M6YK19)
  L-glutamate 5-semialdehyde + phosphate + NADP(+) = L-glutamyl 5-phosphate + NADPH + H(+) [RHEA:19541]

Sub-pathway: L-proline from L-glutamate 5-semialdehyde
Step 1 of 1: pyrroline-5-carboxylate reductase (EC 1.5.1.2). Genes: proC (JDO7802_00237, A0A0M6YEX2)
  L-proline + NADP(+) = (S)-1-pyrroline-5-carboxylate + NADPH + 2 H(+) [RHEA:14109]
  L-proline + NAD(+) = (S)-1-pyrroline-5-carboxylate + NADH + 2 H(+) [RHEA:14105]
